A KEGG organism pathway
Organism: Chitinophaga filiformis (Prokaryotes > Bacteria > Bacteroidota > Chitinophaga)
The steps and any description are KEGG's general ones. This genome's genes are matched to them by orthology.

Genes
nth (MYF79_05825): endonuclease III [K10773; EC 3.2.2.-, 4.2.99.18]
ung (MYF79_26100): uracil-DNA glycosylase [K03648; EC 3.2.2.27]
mutY (MYF79_04675): A/G-specific adenine glycosylase [K03575; EC 3.2.2.31]
MYF79_30855: DNA-3-methyladenine glycosylase [K03652; EC 3.2.2.21]
MYF79_28390: Fpg/Nei family DNA glycosylase [K10563; EC 3.2.2.23, 4.2.99.18]
MYF79_27375: endonuclease [K05522; EC 3.2.2.-, 4.2.99.18]
MYF79_14060: hypothetical protein [K01247; EC 3.2.2.21]
MYF79_04255: DNA-3-methyladenine glycosylase 2 family protein [K01247; EC 3.2.2.21]
MYF79_21225: DNA-3-methyladenine glycosylase I [K01246; EC 3.2.2.20]
xth (MYF79_21375): exodeoxyribonuclease III [K01142; EC 3.1.11.2]
MYF79_04425: exodeoxyribonuclease III [K01142; EC 3.1.11.2]
polA (MYF79_03570): DNA polymerase I [K02335; EC 2.7.7.7]
recJ (MYF79_30655): single-stranded-DNA-specific exonuclease RecJ [K07462; EC 3.1.-.-]
ligA (MYF79_05345): NAD-dependent DNA ligase LigA [K01972; EC 6.5.1.2]

This pathway is Base excision repair - Chitinophaga filiformis.
KEGG pathway cfil03410
Class: Genetic Information Processing > Replication and repair
